Butanoate metabolism - Neodiprion virginianus
KEGG pathway nvg00650
Organism: Neodiprion virginianus (Eukaryotes > Animals > Insects > Hymenoptera)
The steps and any description are KEGG's general ones. This genome's genes are matched to them by orthology.
Only part of this genome's gene assignments is listed here.
Class: Metabolism > Carbohydrate metabolism

GABA (gamma-Aminobutyrate) shunt (module M00027, complete in this genome):
Step 1: L-Glutamate => 4-Aminobutanoate. L-Glutamate <=> 4-Aminobutanoate + CO2 (R00261, EC 4.1.1.15). Catalysed by glutamate decarboxylase: Gad1 (124303860).
Step 2: 4-Aminobutanoate <=> Succinate semialdehyde. 4-Aminobutanoate + 2-Oxoglutarate <=> Succinate semialdehyde + L-Glutamate (R01648, EC 2.6.1.19). Catalysed by 4-aminobutyrate aminotransferase / (S)-3-amino-2-methylpropionate transaminase: 124304614.
Step 3: Succinate semialdehyde => Succinate. Succinate semialdehyde + NAD+ + H2O <=> Succinate + NADH + H+ (R00713, EC 1.2.1.24). Catalysed by succinate-semialdehyde dehydrogenase: Ssadh (124301308).

Ketone body biosynthesis, acetyl-CoA => acetoacetate/3-hydroxybutyrate/acetone (module M00088, partly present):
Step 1: Acetyl-CoA <=> Acetoacetyl-CoA. 2 Acetyl-CoA <=> CoA + Acetoacetyl-CoA (R00238, EC 2.3.1.9). Catalysed by acetyl-CoA C-acetyltransferase: Acat2 (124305024).
Step 2: Acetoacetyl-CoA + Acetyl-CoA => (S)-3-Hydroxy-3-methylglutaryl-CoA. (S)-3-Hydroxy-3-methylglutaryl-CoA + CoA <=> Acetyl-CoA + H2O + Acetoacetyl-CoA (R01978, EC 2.3.3.10). Catalysed by hydroxymethylglutaryl-CoA synthase: Hmgs (124304417).
Step 3: (S)-3-Hydroxy-3-methylglutaryl-CoA => Acetoacetate + Acetyl-CoA. (S)-3-Hydroxy-3-methylglutaryl-CoA <=> Acetyl-CoA + Acetoacetate (R01360, EC 4.1.3.4). Catalysed by hydroxymethylglutaryl-CoA lyase: Hmgcl (124301662).
Step 4: Acetoacetate <=> (R)-3-Hydroxybutanoate. (R)-3-Hydroxybutanoate + NAD+ <=> Acetoacetate + NADH + H+ (R01361, EC 1.1.1.30). Catalysed by 3-hydroxybutyrate dehydrogenase: 124306867.
Step 5: From the product of step 3: Acetoacetate => Acetone. Reaction R01366.

Further reactions:
- Acetoacetate <=> Acetoacetyl-CoA. Succinyl-CoA + Acetoacetate <=> Succinate + Acetoacetyl-CoA (R00410, EC 2.8.3.5). Catalysed by 3-oxoacid CoA-transferase: SCOT (124303981).
- Butanoyl-CoA => Crotonoyl-CoA. Butanoyl-CoA + FAD <=> FADH2 + Crotonoyl-CoA (R01175, EC 1.3.8.1). Catalysed by butyryl-CoA dehydrogenase: Arc42 (124301070).
- Crotonoyl-CoA <=> (S)-3-Hydroxybutanoyl-CoA. (S)-3-Hydroxybutanoyl-CoA <=> Crotonoyl-CoA + H2O (R03026, EC 4.2.1.17). Catalysed by enoyl-CoA hydratase / long-chain 3-hydroxyacyl-CoA dehydrogenase: Mtpalpha (124304816).
- (S)-3-Hydroxybutanoyl-CoA <=> Acetoacetyl-CoA. (S)-3-Hydroxybutanoyl-CoA + NAD+ <=> Acetoacetyl-CoA + NADH + H+ (R01975, EC 1.1.1.35). Catalysed by 3-hydroxyacyl-CoA dehydrogenase: 124310521.
- 2-Oxoglutarate => 2-Hydroxyglutarate. 2-Hydroxyglutarate + FAD <=> 2-Oxoglutarate + FADH2 (R03534, EC 1.1.99.2). Catalysed by 2-hydroxyglutarate dehydrogenase: L2HGDH (124301429).

Modules complete in this genome:
- GABA (gamma-Aminobutyrate) shunt (M00027)
